glycolate and glyoxylate degradation II

Organism: Elaeis guineensis
Source: OilpalmCyc enzyme list, placed on PMN pathways by enzyme name (computationally predicted pathway/genome database)

Reactions in order:
1. an oxidized electron carrier + glycolate => a reduced two electron carrier + glyoxylate (EC 1.1.99.14; GLYCOLATEDEHYDRO-RXN)
   enzyme: glycolate dehydrogenase, encoded by p5.00_sc00344_p0005, p5.00_sc00344_p0006, p5.00_sc00344_p0007
2. acetyl-CoA + H2O + glyoxylate => H+ + (S)-malate + coenzyme A (EC 2.3.3.9; MALSYN-RXN)
   enzyme: malate synthase A, encoded by p5.00_sc00006_p0032

Genes (4): p5.00_sc00344_p0005, p5.00_sc00344_p0006, p5.00_sc00344_p0007, p5.00_sc00006_p0032

Identifier: GLYOXDEG-PWY
Synonyms: glyoxylate degradation
Pathway class: Glycolate Degradation
Evidence in the reference record: experimental

Summary (from the reference record of this pathway):
General background: Glycolate as an intermediate of the photorespiration pathway as well as glyoxylate an compound involved in the glyoxylate cycle are compounds that can branch off from those pathways. Both compounds are recycled as carbon and energy source in the glycolate and glyoxylate degradation (this pathway) which channels the metabolism towards the TCA cycle II (plants and fungi), the central component of carbohydrate metabolism. About the pathway: The two reactions of this pathway are embedded in other pathways as well (see photorespiration, glyoxylate cycle). The first step is catalyzed by glycolate dehydrogenase, the enzyme that oxidizes glycolate and forms glyoxylate. It has not been ruled out that the enzyme might be involved in other catalytic activities in vivo as well [PMID 14966218]. The second step is carried out by malate synthase, one of the key enzymes in the glyoxylate cycle. The enzyme has been identified in Arabidopsis and shown to be partially dispensable for lipid utilization and gluconeogenesis in Arabidopsis seedlings [PMID 15272001]. Usually the enzyme participates in storage lipid mobilization in germinating seeds and seedlings of higher plants by catalyzing the condensation of glyoxylate and acetyl coenzyme A to form malate [PMID 2914930].
